Organism: Alkalitalea saponilacus. Proteins placed by automatic annotation (unreviewed entries).

Sub-pathway: L-histidine from 5-phospho-alpha-D-ribose 1-diphosphate
Step 1 of 9: ATP phosphoribosyltransferase (EC 2.4.2.17). Genes: hisG (SAMN03080601_00292, A0A1T5AJB9)
  1-(5-phospho-beta-D-ribosyl)-ATP + diphosphate = 5-phospho-alpha-D-ribose 1-diphosphate + ATP [RHEA:18473]
Step 3 of 9: phosphoribosyl-AMP cyclohydrolase (EC 3.5.4.19); phosphoribosyl-ATP diphosphatase (EC 3.6.1.31). Genes: hisI (SAMN03080601_03382, A0A1T5HUD1)
  1-(5-phospho-beta-D-ribosyl)-5'-AMP + H2O = 1-(5-phospho-beta-D-ribosyl)-5-[(5-phospho-beta-D-ribosylamino)methylideneamino]imidazole-4-carboxamide [RHEA:20049]
  1-(5-phospho-beta-D-ribosyl)-ATP + H2O = 1-(5-phospho-beta-D-ribosyl)-5'-AMP + diphosphate + H(+) [RHEA:22828]
Step 4 of 9: 1-(5-phosphoribosyl)-5-[(5-phosphoribosylamino)methylideneamino]imidazole-4-carboxamide isomerase (EC 5.3.1.16). Genes: hisA (SAMN03080601_03384, A0A1T5HTX9)
  1-(5-phospho-beta-D-ribosyl)-5-[(5-phospho-beta-D-ribosylamino)methylideneamino]imidazole-4-carboxamide = 5-[(5-phospho-1-deoxy-D-ribulos-1-ylimino)methylamino]-1-(5-phospho-beta-D-ribosyl)imidazole-4-carboxamide [RHEA:15469]
Step 5 of 9: imidazole glycerol-phosphate synthase (EC 4.3.2.10). Genes: hisF (SAMN03080601_03383, A0A1T5HU63)
  5-[(5-phospho-1-deoxy-D-ribulos-1-ylimino)methylamino]-1-(5-phospho-beta-D-ribosyl)imidazole-4-carboxamide + L-glutamine = D-erythro-1-(imidazol-4-yl)glycerol 3-phosphate + 5-amino-1-(5-phospho-beta-D-ribosyl)imidazole-4-carboxamide + L-glutamate + H(+) [RHEA:24793]
Step 5 of 9: imidazole glycerol-phosphate synthase (EC 4.3.2.10); glutaminase (EC 3.5.1.2). Genes: hisH (SAMN03080601_03385, A0A1T5HTT2)
  5-[(5-phospho-1-deoxy-D-ribulos-1-ylimino)methylamino]-1-(5-phospho-beta-D-ribosyl)imidazole-4-carboxamide + L-glutamine = D-erythro-1-(imidazol-4-yl)glycerol 3-phosphate + 5-amino-1-(5-phospho-beta-D-ribosyl)imidazole-4-carboxamide + L-glutamate + H(+) [RHEA:24793]
  L-glutamine + H2O = L-glutamate + NH4(+) [RHEA:15889]
Step 6 of 9: imidazoleglycerol-phosphate dehydratase (EC 4.2.1.19); histidinol-phosphatase (EC 3.1.3.15). Genes: hisB (SAMN03080601_00296, A0A1T5AK29)
  D-erythro-1-(imidazol-4-yl)glycerol 3-phosphate = 3-(imidazol-4-yl)-2-oxopropyl phosphate + H2O [RHEA:11040]
  L-histidinol phosphate + H2O = L-histidinol + phosphate [RHEA:14465]
Step 7 of 9: histidinol-phosphate transaminase (EC 2.6.1.9). Genes: hisC (SAMN03080601_00294, A0A1T5AJR4)
  L-histidinol phosphate + 2-oxoglutarate = 3-(imidazol-4-yl)-2-oxopropyl phosphate + L-glutamate [RHEA:23744]
Step 8 of 9: histidinol-phosphatase (EC 3.1.3.15). Genes: SAMN03080601_00950 (A0A1T5D2H0)
  L-histidinol phosphate + H2O = L-histidinol + phosphate [RHEA:14465]
Step 9 of 9: histidinol dehydrogenase (EC 1.1.1.23). Genes: hisD (SAMN03080601_00293, A0A1T5AJD4)
  L-histidinol + 2 NAD(+) + H2O = L-histidine + 2 NADH + 3 H(+) [RHEA:20641]

Pathway: L-histidine biosynthesis (amino-acid biosynthesis) in Alkalitalea saponilacus.
